# Protein homeostasis > proteolysis > serine-type peptidase activities > chloroplast Clp-type protease complex > plant-specific stabilizing component ClpT

Organism: Lotus japonicus
Source: MapMan bin assignment (PLAZA 5.0)

Genes assigned to this bin (2):
- Lj2g0006969
- Lj2g0006653

Identifier: 19.4.2.9.3
Parent bin: Protein homeostasis > proteolysis > serine-type peptidase activities > chloroplast Clp-type protease complex
